Clusters of the STRING functional association network
Organism: Lupinus angustifolius

Mixed, incl. Positive regulation of abscisic acid-activated signaling pathway, and Probable E3 ubiquitin-protein ligase XERICO-like: TanjilG_23290, TanjilG_18004, TanjilG_31969, TanjilG_24314, TanjilG_23909, TanjilG_24012, TanjilG_06763, TanjilG_18345, TanjilG_23075, TanjilG_22249, TanjilG_11327, TanjilG_11621, TanjilG_11105, TanjilG_25091, TanjilG_04897, TanjilG_00499, TanjilG_29627, TanjilG_00773, TanjilG_23316, TanjilG_24555, TanjilG_24648, TanjilG_21319, TanjilG_18865, TanjilG_19035, TanjilG_29075
Mixed, incl. Positive regulation of abscisic acid-activated signaling pathway, and Probable E3 ubiquitin-protein ligase XERICO-like: TanjilG_23290, TanjilG_18004, TanjilG_24314, TanjilG_24012, TanjilG_18345, TanjilG_23075, TanjilG_11327, TanjilG_11621, TanjilG_25091, TanjilG_04897, TanjilG_00499, TanjilG_24555, TanjilG_21319, TanjilG_18865
Mixed, incl. Positive regulation of hydrogen peroxide metabolic process, and AKT phosphorylates targets in the cytosol: TanjilG_18004, TanjilG_24314, TanjilG_18345, TanjilG_11621, TanjilG_04897, TanjilG_21319
Mixed, incl. Transcription factor BIM1/2/3, and Peroxisome biogenesis factor 2/10: TanjilG_31969, TanjilG_23909, TanjilG_06763, TanjilG_22249, TanjilG_29627, TanjilG_00773, TanjilG_19035, TanjilG_29075
Mixed, incl. SPEAR family, and Protein WUSCHEL-like: TanjilG_03443, TanjilG_24540, TanjilG_26158, TanjilG_10411, TanjilG_08052
Proton-conducting membrane transporter, and NADH:ubiquinone oxidoreductase, 30kDa subunit: TanjilG_00373, TanjilG_14484, TanjilG_00213, TanjilG_10342, TanjilG_22634
Mixed, incl. Phytochelatin synthase, and Fibronectin type III-like domain: TanjilG_02958, TanjilG_23978, TanjilG_19527, TanjilG_19919, TanjilG_01135, TanjilG_08198, TanjilG_15639, TanjilG_29936, TanjilG_26494, TanjilG_08742, TanjilG_08743, TanjilG_09252, TanjilG_10445, TanjilG_10406, TanjilG_04986, TanjilG_04206, TanjilG_31296
Mixed, incl. Fibronectin type III-like domain, and Cellular copper ion homeostasis: TanjilG_02958, TanjilG_19527, TanjilG_01135, TanjilG_08198, TanjilG_29936, TanjilG_26494, TanjilG_09252, TanjilG_10445, TanjilG_04986, TanjilG_04206, TanjilG_31296
Mixed, incl. Cellular copper ion homeostasis, and Fibronectin type III-like domain: TanjilG_01135, TanjilG_29936, TanjilG_26494, TanjilG_09252, TanjilG_04206
Mixed, incl. Fibronectin type III-like domain, and Fruit ripening: TanjilG_19527, TanjilG_08198, TanjilG_10445, TanjilG_04986, TanjilG_31296
Mixed, incl. Phytochelatin synthase, and Metallothionein: TanjilG_23978, TanjilG_19919, TanjilG_15639, TanjilG_08742, TanjilG_08743, TanjilG_10406
Mixed, incl. Protein of unknown function DUF599, and Ribonuclease T2 activity: TanjilG_26773, TanjilG_10553, TanjilG_24192, TanjilG_06729, TanjilG_06727, TanjilG_24087, TanjilG_30968, TanjilG_01172, TanjilG_17993, TanjilG_12983, TanjilG_13639, TanjilG_06728, TanjilG_30969, TanjilG_12829, TanjilG_13640, TanjilG_19602, TanjilG_22922, TanjilG_27303, TanjilG_27379, TanjilG_30803, TanjilG_13842, TanjilG_00867, TanjilG_20587, TanjilG_20761, TanjilG_25600, TanjilG_17090, TanjilG_26384, TanjilG_08646, TanjilG_08645, TanjilG_02576, TanjilG_32625, TanjilG_23357, TanjilG_10206, TanjilG_03178, TanjilG_09406, TanjilG_09405, TanjilG_27957, TanjilG_28032, TanjilG_15901, TanjilG_28285, TanjilG_26807, TanjilG_04649, TanjilG_06048, TanjilG_24624, TanjilG_31737, TanjilG_32953, TanjilG_08803, TanjilG_08802, TanjilG_18843, TanjilG_14511, TanjilG_13207
Mixed, incl. Protein of unknown function DUF599, and Ribonuclease T2 activity: TanjilG_26773, TanjilG_10553, TanjilG_24192, TanjilG_06729, TanjilG_06727, TanjilG_24087, TanjilG_30968, TanjilG_01172, TanjilG_17993, TanjilG_12983, TanjilG_13639, TanjilG_06728, TanjilG_30969, TanjilG_12829, TanjilG_13640, TanjilG_19602, TanjilG_22922, TanjilG_27379, TanjilG_30803, TanjilG_13842, TanjilG_20587, TanjilG_20761, TanjilG_25600, TanjilG_17090, TanjilG_08646, TanjilG_08645, TanjilG_02576, TanjilG_32625, TanjilG_23357, TanjilG_03178, TanjilG_09406, TanjilG_09405, TanjilG_27957, TanjilG_28032, TanjilG_15901, TanjilG_28285, TanjilG_26807, TanjilG_04649, TanjilG_06048, TanjilG_31737, TanjilG_32953, TanjilG_08803, TanjilG_08802, TanjilG_18843, TanjilG_14511
Mixed, incl. Protein of unknown function DUF599, and Ribonuclease T2 activity: TanjilG_26773, TanjilG_24192, TanjilG_06729, TanjilG_06727, TanjilG_24087, TanjilG_30968, TanjilG_01172, TanjilG_12983, TanjilG_13639, TanjilG_06728, TanjilG_30969, TanjilG_12829, TanjilG_13640, TanjilG_19602, TanjilG_27379, TanjilG_13842, TanjilG_20587, TanjilG_20761, TanjilG_25600, TanjilG_17090, TanjilG_08646, TanjilG_08645, TanjilG_02576, TanjilG_32625, TanjilG_03178, TanjilG_09406, TanjilG_09405, TanjilG_27957, TanjilG_28032, TanjilG_15901, TanjilG_06048, TanjilG_31737, TanjilG_32953, TanjilG_08803, TanjilG_08802, TanjilG_18843, TanjilG_14511
Mixed, incl. Ribonuclease T2 activity, and PQ-loop repeat: TanjilG_06729, TanjilG_06727, TanjilG_24087, TanjilG_01172, TanjilG_12983, TanjilG_13639, TanjilG_06728, TanjilG_13640, TanjilG_27379, TanjilG_13842, TanjilG_20761, TanjilG_25600, TanjilG_17090, TanjilG_08646, TanjilG_08645, TanjilG_02576, TanjilG_32625, TanjilG_03178, TanjilG_09406, TanjilG_09405, TanjilG_27957, TanjilG_28032, TanjilG_15901, TanjilG_06048, TanjilG_31737, TanjilG_18843, TanjilG_14511
PQ-loop repeat, and Ribonuclease T2 activity: TanjilG_06729, TanjilG_06727, TanjilG_24087, TanjilG_01172, TanjilG_12983, TanjilG_13639, TanjilG_06728, TanjilG_13640, TanjilG_13842, TanjilG_08645, TanjilG_32625, TanjilG_09406, TanjilG_09405, TanjilG_06048, TanjilG_18843
PQ-loop repeat, and PRP38 family: TanjilG_24087, TanjilG_12983, TanjilG_13639, TanjilG_13640, TanjilG_08645, TanjilG_32625, TanjilG_09406, TanjilG_09405, TanjilG_06048, TanjilG_18843
PQ-loop repeat: TanjilG_13639, TanjilG_13640, TanjilG_09406, TanjilG_09405, TanjilG_06048
Ribonuclease T2 activity: TanjilG_06729, TanjilG_06727, TanjilG_01172, TanjilG_06728, TanjilG_13842
Mixed, incl. EXS family, and Zinc finger protein WIP: TanjilG_27379, TanjilG_20761, TanjilG_25600, TanjilG_17090, TanjilG_03178, TanjilG_27957, TanjilG_28032, TanjilG_15901
Protein of unknown function DUF599: TanjilG_26773, TanjilG_24192, TanjilG_30968, TanjilG_30969, TanjilG_12829, TanjilG_19602, TanjilG_20587, TanjilG_32953, TanjilG_08803, TanjilG_08802
Protein of unknown function DUF599: TanjilG_30968, TanjilG_30969, TanjilG_19602, TanjilG_20587, TanjilG_08803
Dymeclin, and E3 ubiquitin-protein ligase UBR7: TanjilG_10553, TanjilG_17993, TanjilG_22922, TanjilG_30803, TanjilG_04649
CRAL-TRIO lipid binding domain, and VCB complex: TanjilG_01107, TanjilG_12994, TanjilG_04902, TanjilG_05111, TanjilG_11564, TanjilG_12805, TanjilG_20522, TanjilG_14704, TanjilG_14711, TanjilG_30978, TanjilG_07655, TanjilG_25146, TanjilG_29214, TanjilG_12188, TanjilG_12779, TanjilG_11312, TanjilG_22974, TanjilG_24438, TanjilG_11713, TanjilG_12816, TanjilG_31018, TanjilG_05369, TanjilG_08188, TanjilG_06717, TanjilG_08436, TanjilG_21002, TanjilG_16835, TanjilG_00068, TanjilG_31943, TanjilG_27386, TanjilG_04963, TanjilG_22066, TanjilG_09755, TanjilG_12298, TanjilG_12382, TanjilG_12658, TanjilG_17310, TanjilG_04987, TanjilG_23463, TanjilG_03401, TanjilG_32217, TanjilG_27870, TanjilG_22824, TanjilG_22875, TanjilG_22873, TanjilG_04660, TanjilG_31813, TanjilG_32875, TanjilG_10633
CRAL-TRIO lipid binding domain, and Central nervous system development: TanjilG_04902, TanjilG_11564, TanjilG_12805, TanjilG_20522, TanjilG_14711, TanjilG_30978, TanjilG_07655, TanjilG_25146, TanjilG_29214, TanjilG_12188, TanjilG_12779, TanjilG_11312, TanjilG_22974, TanjilG_24438, TanjilG_11713, TanjilG_12816, TanjilG_06717, TanjilG_08436, TanjilG_21002, TanjilG_16835, TanjilG_00068, TanjilG_31943, TanjilG_27386, TanjilG_04963, TanjilG_22066, TanjilG_12382, TanjilG_12658, TanjilG_04987, TanjilG_32217, TanjilG_22875, TanjilG_04660, TanjilG_31813, TanjilG_32875, TanjilG_10633
CRAL-TRIO lipid binding domain: TanjilG_04902, TanjilG_11564, TanjilG_20522, TanjilG_14711, TanjilG_07655, TanjilG_29214, TanjilG_12188, TanjilG_12779, TanjilG_11312, TanjilG_22974, TanjilG_24438, TanjilG_12816, TanjilG_06717, TanjilG_08436, TanjilG_21002, TanjilG_16835, TanjilG_00068, TanjilG_27386, TanjilG_04963, TanjilG_22066, TanjilG_12382, TanjilG_12658, TanjilG_04987, TanjilG_22875, TanjilG_04660, TanjilG_31813, TanjilG_32875, TanjilG_10633
CRAL-TRIO lipid binding domain: TanjilG_04902, TanjilG_11564, TanjilG_20522, TanjilG_29214, TanjilG_12188, TanjilG_12779, TanjilG_11312, TanjilG_22974, TanjilG_12816, TanjilG_06717, TanjilG_08436, TanjilG_21002, TanjilG_00068, TanjilG_27386, TanjilG_04963, TanjilG_22066, TanjilG_12658, TanjilG_04987, TanjilG_22875, TanjilG_04660, TanjilG_31813, TanjilG_32875, TanjilG_10633
Mixed, incl. Patellin, and GDAP2, macro domain: TanjilG_04902, TanjilG_20522, TanjilG_29214, TanjilG_11312, TanjilG_22974, TanjilG_12816, TanjilG_06717, TanjilG_21002, TanjilG_27386, TanjilG_04660, TanjilG_31813, TanjilG_32875, TanjilG_10633
Domain in homologues of a S. cerevisiae phosphatidylinositol transfer protein (Sec14p): TanjilG_29214, TanjilG_11312, TanjilG_22974, TanjilG_31813, TanjilG_32875
GDAP2, macro domain, and Central nervous system development: TanjilG_04902, TanjilG_06717, TanjilG_21002, TanjilG_27386, TanjilG_04660
Nicotinamide salvaging, and Phosphatidylinositol transfer activity: TanjilG_12779, TanjilG_08436, TanjilG_00068, TanjilG_04963, TanjilG_22066, TanjilG_22875
Mixed, incl. Aminoacyl-tRNA editing domain, and Macro domain: TanjilG_12805, TanjilG_30978, TanjilG_11713, TanjilG_31943, TanjilG_32217
Mixed, incl. VCB complex, and Regulation of ketone biosynthetic process: TanjilG_01107, TanjilG_12994, TanjilG_05111, TanjilG_14704, TanjilG_31018, TanjilG_05369, TanjilG_08188, TanjilG_09755, TanjilG_12298, TanjilG_17310, TanjilG_23463, TanjilG_03401, TanjilG_27870, TanjilG_22824, TanjilG_22873
Mixed, incl. Regulation of ketone biosynthetic process, and Ribosomal protein S25: TanjilG_01107, TanjilG_12994, TanjilG_05111, TanjilG_14704, TanjilG_05369, TanjilG_17310, TanjilG_03401
VCB complex: TanjilG_31018, TanjilG_08188, TanjilG_09755, TanjilG_27870, TanjilG_22873
Mixed, incl. Copine, C-terminal, and Thioesterase superfamily: TanjilG_02923, TanjilG_24055, TanjilG_24198, TanjilG_11582, TanjilG_08379, TanjilG_14442, TanjilG_06263, TanjilG_12180, TanjilG_11022, TanjilG_14596, TanjilG_15712, TanjilG_28265, TanjilG_21122, TanjilG_02442, TanjilG_12225, TanjilG_21739, TanjilG_26718, TanjilG_06316, TanjilG_16862, TanjilG_11866, TanjilG_18587, TanjilG_00003, SymRK, TanjilG_26004, TanjilG_05831, TanjilG_03878, TanjilG_32598, TanjilG_28868, TanjilG_28867, TanjilG_03980, TanjilG_14975, TanjilG_07715, TanjilG_15886, TanjilG_04152, TanjilG_32978, TanjilG_31276
Copine, C-terminal, and Truncated hemoglobin: TanjilG_24055, TanjilG_24198, TanjilG_11582, TanjilG_08379, TanjilG_11022, TanjilG_15712, TanjilG_02442, TanjilG_12225, TanjilG_26718, SymRK, TanjilG_05831, TanjilG_32598, TanjilG_14975, TanjilG_04152, TanjilG_32978
Copine, C-terminal, and Protein phosphatase inhibitor 2 (IPP-2): TanjilG_24055, TanjilG_11582, TanjilG_11022, TanjilG_02442, TanjilG_26718, SymRK, TanjilG_32598, TanjilG_14975, TanjilG_04152, TanjilG_32978
Copine, C-terminal, and Malectin-like domain: TanjilG_24055, TanjilG_11582, SymRK, TanjilG_32598, TanjilG_32978
Mixed, incl. Thioesterase superfamily, and Saccharopine dehydrogenase NADP binding domain: TanjilG_02923, TanjilG_14442, TanjilG_12180, TanjilG_14596, TanjilG_28265, TanjilG_21122, TanjilG_21739, TanjilG_06316, TanjilG_16862, TanjilG_11866, TanjilG_00003, TanjilG_26004, TanjilG_03878, TanjilG_28868, TanjilG_28867, TanjilG_03980, TanjilG_07715
